One subsystem of AGORA2 Peptoniphilus duerdenii ATCC BAA 1640, a genome-scale metabolic model of Peptoniphilus duerdenii ATCC BAA 1640, version 2.01: 7 reactions and 4 genes.
Reactions are grouped by the subsystem they have in other AGORA2 strains.

reaction | equation | compartment | EC | gene rule | PMID
acyl-carrier protein synthase | apoprotein + CoA -> acyl carrier protein + H+ + adenosine 3,5-bismonophosphate(4-) | cytoplasm | 2.7.8.7 | - | -
2 dehydropantoate 2 reductase | 2-Dehydropantoate + H+ + NADPH <-> NADP+ + (R)-Pantoate | cytoplasm | 1.1.1.169 | HMPREF9225_RS02445 | -
Pantothenate Kinase | ATP + (R)-Pantothenate -> D-4-Phosphopantothenate + ADP + H+ | cytoplasm | 2.7.1.33 | HMPREF9225_RS08790 | -
Phosphopantothenate-Cysteine Ligase | D-4-Phosphopantothenate + ATP + L-cysteine -> N-((R)-4-Phosphopantothenoyl)-L-cysteine + AMP + H+ + Diphosphate | cytoplasm | 6.3.2.-, 6.3.2.5 | - | -
Phosphopantothenoylcysteine Decarboxylase | N-((R)-4-Phosphopantothenoyl)-L-cysteine + H+ -> CO2 + Pantetheine 4-phosphate | cytoplasm | 4.1.1.36 | - | -
Phosphopantetheine Adenylyltransferase (Ec 2.7.7.3) | ATP + H+ + Pantetheine 4-phosphate -> Dephospho-CoA + Diphosphate | cytoplasm | - | HMPREF9225_RS04810 | -
Dephospho Coenzyme A Kinase | ATP + Dephospho-CoA -> ADP + CoA + H+ | cytoplasm | 2.7.1.24 | HMPREF9225_RS08395 | -

Subsystem: CoA synthesis